Regulon: LOC_Os11g13840 targets (part 8 of 10)
Species: Oryza sativa Japonica Group
Database: PlantRegMap

Genes with the motif in their promoter, continued:
LOC_Os08g31649 LOC_Os08g31660 LOC_Os08g31670 LOC_Os08g31690 LOC_Os08g31700 LOC_Os08g31720 LOC_Os08g31730 LOC_Os08g31740 LOC_Os08g31769 LOC_Os08g31810 LOC_Os08g31814 LOC_Os08g31820 LOC_Os08g31860 LOC_Os08g31870 LOC_Os08g31900 LOC_Os08g31930 LOC_Os08g31970 LOC_Os08g32060 LOC_Os08g32090 LOC_Os08g32100 LOC_Os08g32130 LOC_Os08g32260 LOC_Os08g32290 LOC_Os08g32310 LOC_Os08g32340
LOC_Os08g32350 LOC_Os08g32370 LOC_Os08g32380 LOC_Os08g32390 LOC_Os08g32420 LOC_Os08g32430 LOC_Os08g32520 LOC_Os08g32530 LOC_Os08g32540 LOC_Os08g32550 LOC_Os08g32560 LOC_Os08g32570 LOC_Os08g32600 LOC_Os08g32610 LOC_Os08g32680 LOC_Os08g32690 LOC_Os08g32710 LOC_Os08g32720 LOC_Os08g32730 LOC_Os08g32750 LOC_Os08g32770 LOC_Os08g32780 LOC_Os08g32800 LOC_Os08g32820 LOC_Os08g32840
LOC_Os08g32850 LOC_Os08g32900 LOC_Os08g32940 LOC_Os08g32980 LOC_Os08g32990 LOC_Os08g33010 LOC_Os08g33090 LOC_Os08g33120 LOC_Os08g33130 LOC_Os08g33140 LOC_Os08g33150 LOC_Os08g33154 LOC_Os08g33170 LOC_Os08g33190 LOC_Os08g33200 LOC_Os08g33220 LOC_Os08g33290 LOC_Os08g33300 LOC_Os08g33370 LOC_Os08g33400 LOC_Os08g33440 LOC_Os08g33460 LOC_Os08g33530 LOC_Os08g33540 LOC_Os08g33620
LOC_Os08g33650 LOC_Os08g33700 LOC_Os08g33720 LOC_Os08g33740 LOC_Os08g33750 LOC_Os08g33800 LOC_Os08g33820 LOC_Os08g33850 LOC_Os08g33880 LOC_Os08g33890 LOC_Os08g33900 LOC_Os08g33920 LOC_Os08g33960 LOC_Os08g34040 LOC_Os08g34100 LOC_Os08g34130 LOC_Os08g34160 LOC_Os08g34240 LOC_Os08g34249 LOC_Os08g34258 LOC_Os08g34270 LOC_Os08g34310 LOC_Os08g34340 LOC_Os08g34370 LOC_Os08g34470
LOC_Os08g34520 LOC_Os08g34640 LOC_Os08g34680 LOC_Os08g34690 LOC_Os08g34730 LOC_Os08g34740 LOC_Os08g34750 LOC_Os08g34760 LOC_Os08g34790 LOC_Os08g34850 LOC_Os08g34870 LOC_Os08g34890 LOC_Os08g34910 LOC_Os08g34920 LOC_Os08g34940 LOC_Os08g34960 LOC_Os08g34990 LOC_Os08g35050 LOC_Os08g35060 LOC_Os08g35070 LOC_Os08g35090 LOC_Os08g35110 LOC_Os08g35120 LOC_Os08g35130 LOC_Os08g35140
LOC_Os08g35150 LOC_Os08g35180 LOC_Os08g35240 LOC_Os08g35380 LOC_Os08g35410 LOC_Os08g35430 LOC_Os08g35460 LOC_Os08g35470 LOC_Os08g35500 LOC_Os08g35530 LOC_Os08g35540 LOC_Os08g35550 LOC_Os08g35640 LOC_Os08g35700 LOC_Os08g35730 LOC_Os08g35750 LOC_Os08g35760 LOC_Os08g35790 LOC_Os08g35800 LOC_Os08g35830 LOC_Os08g35850 LOC_Os08g35870 LOC_Os08g35880 LOC_Os08g35920 LOC_Os08g35930
LOC_Os08g35948 LOC_Os08g35960 LOC_Os08g35970 LOC_Os08g36040 LOC_Os08g36060 LOC_Os08g36230 LOC_Os08g36240 LOC_Os08g36270 LOC_Os08g36320 LOC_Os08g36350 LOC_Os08g36360 LOC_Os08g36370 LOC_Os08g36410 LOC_Os08g36470 LOC_Os08g36560 LOC_Os08g36570 LOC_Os08g36600 LOC_Os08g36660 LOC_Os08g36690 LOC_Os08g36700 LOC_Os08g36760 LOC_Os08g36774 LOC_Os08g36790 LOC_Os08g36810 LOC_Os08g36820
LOC_Os08g36840 LOC_Os08g36850 LOC_Os08g36870 LOC_Os08g36910 LOC_Os08g36940 LOC_Os08g36960 LOC_Os08g36970 LOC_Os08g37020 LOC_Os08g37050 LOC_Os08g37080 LOC_Os08g37090 LOC_Os08g37120 LOC_Os08g37140 LOC_Os08g37240 LOC_Os08g37250 LOC_Os08g37310 LOC_Os08g37320 LOC_Os08g37340 LOC_Os08g37345 LOC_Os08g37380 LOC_Os08g37550 LOC_Os08g37590 LOC_Os08g37600 LOC_Os08g37605 LOC_Os08g37680
LOC_Os08g37700 LOC_Os08g37750 LOC_Os08g37800 LOC_Os08g37820 LOC_Os08g37904 LOC_Os08g37920 LOC_Os08g37940 LOC_Os08g37950 LOC_Os08g37960 LOC_Os08g38000 LOC_Os08g38110 LOC_Os08g38120 LOC_Os08g38160 LOC_Os08g38190 LOC_Os08g38220 LOC_Os08g38250 LOC_Os08g38280 LOC_Os08g38289 LOC_Os08g38300 LOC_Os08g38320 LOC_Os08g38330 LOC_Os08g38420 LOC_Os08g38450 LOC_Os08g38500 LOC_Os08g38510
LOC_Os08g38520 LOC_Os08g38540 LOC_Os08g38570 LOC_Os08g38590 LOC_Os08g38610 LOC_Os08g38640 LOC_Os08g38660 LOC_Os08g38670 LOC_Os08g38680 LOC_Os08g38690 LOC_Os08g38730 LOC_Os08g38750 LOC_Os08g38820 LOC_Os08g38830 LOC_Os08g38860 LOC_Os08g38870 LOC_Os08g38910 LOC_Os08g38950 LOC_Os08g39030 LOC_Os08g39050 LOC_Os08g39060 LOC_Os08g39070 LOC_Os08g39090 LOC_Os08g39170 LOC_Os08g39174
LOC_Os08g39200 LOC_Os08g39230 LOC_Os08g39320 LOC_Os08g39340 LOC_Os08g39360 LOC_Os08g39380 LOC_Os08g39420 LOC_Os08g39430 LOC_Os08g39440 LOC_Os08g39460 LOC_Os08g39470 LOC_Os08g39480 LOC_Os08g39490 LOC_Os08g39600 LOC_Os08g39650 LOC_Os08g39670 LOC_Os08g39710 LOC_Os08g39810 LOC_Os08g39830 LOC_Os08g39880 LOC_Os08g39900 LOC_Os08g39910 LOC_Os08g39960 LOC_Os08g39970 LOC_Os08g40000
LOC_Os08g40010 LOC_Os08g40020 LOC_Os08g40030 LOC_Os08g40070 LOC_Os08g40080 LOC_Os08g40100 LOC_Os08g40110 LOC_Os08g40120 LOC_Os08g40140 LOC_Os08g40170 LOC_Os08g40180 LOC_Os08g40200 LOC_Os08g40210 LOC_Os08g40220 LOC_Os08g40230 LOC_Os08g40240 LOC_Os08g40250 LOC_Os08g40260 LOC_Os08g40270 LOC_Os08g40330 LOC_Os08g40350 LOC_Os08g40410 LOC_Os08g40555 LOC_Os08g40580 LOC_Os08g40610
LOC_Os08g40615 LOC_Os08g40630 LOC_Os08g40690 LOC_Os08g40720 LOC_Os08g40750 LOC_Os08g40770 LOC_Os08g40780 LOC_Os08g40810 LOC_Os08g40820 LOC_Os08g40830 LOC_Os08g40860 LOC_Os08g40890 LOC_Os08g40910 LOC_Os08g40919 LOC_Os08g40930 LOC_Os08g40970 LOC_Os08g41000 LOC_Os08g41110 LOC_Os08g41190 LOC_Os08g41200 LOC_Os08g41270 LOC_Os08g41300 LOC_Os08g41320 LOC_Os08g41380 LOC_Os08g41410
LOC_Os08g41420 LOC_Os08g41430 LOC_Os08g41460 LOC_Os08g41480 LOC_Os08g41520 LOC_Os08g41530 LOC_Os08g41540 LOC_Os08g41590 LOC_Os08g41600 LOC_Os08g41630 LOC_Os08g41680 LOC_Os08g41690 LOC_Os08g41700 LOC_Os08g41710 LOC_Os08g41720 LOC_Os08g41730 LOC_Os08g41740 LOC_Os08g41790 LOC_Os08g41810 LOC_Os08g41840 LOC_Os08g41860 LOC_Os08g41910 LOC_Os08g41920 LOC_Os08g41930 LOC_Os08g41940
LOC_Os08g41980 LOC_Os08g42000 LOC_Os08g42010 LOC_Os08g42020 LOC_Os08g42040 LOC_Os08g42050 LOC_Os08g42110 LOC_Os08g42180 LOC_Os08g42380 LOC_Os08g42390 LOC_Os08g42430 LOC_Os08g42460 LOC_Os08g42510 LOC_Os08g42530 LOC_Os08g42540 LOC_Os08g42550 LOC_Os08g42560 LOC_Os08g42580 LOC_Os08g42600 LOC_Os08g42680 LOC_Os08g42690 LOC_Os08g42700 LOC_Os08g42780 LOC_Os08g42790 LOC_Os08g42810
LOC_Os08g42820 LOC_Os08g42880 LOC_Os08g42890 LOC_Os08g42910 LOC_Os08g42920 LOC_Os08g42930 LOC_Os08g42950 LOC_Os08g43000 LOC_Os08g43040 LOC_Os08g43050 LOC_Os08g43060 LOC_Os08g43070 LOC_Os08g43090 LOC_Os08g43100 LOC_Os08g43120 LOC_Os08g43130 LOC_Os08g43200 LOC_Os08g43210 LOC_Os08g43300 LOC_Os08g43310 LOC_Os08g43320 LOC_Os08g43360 LOC_Os08g43380 LOC_Os08g43410 LOC_Os08g43550
LOC_Os08g43570 LOC_Os08g43600 LOC_Os08g43630 LOC_Os08g43640 LOC_Os08g43690 LOC_Os08g43700 LOC_Os08g43730 LOC_Os08g43850 LOC_Os08g44015 LOC_Os08g44030 LOC_Os08g44040 LOC_Os08g44060 LOC_Os08g44080 LOC_Os08g44150 LOC_Os08g44180 LOC_Os08g44190 LOC_Os08g44210 LOC_Os08g44220 LOC_Os08g44240 LOC_Os08g44290 LOC_Os08g44300 LOC_Os08g44310 LOC_Os08g44370 LOC_Os08g44380 LOC_Os08g44410
LOC_Os08g44420 LOC_Os08g44440 LOC_Os08g44450 LOC_Os08g44480 LOC_Os08g44490 LOC_Os08g44520 LOC_Os08g44540 LOC_Os08g44560 LOC_Os08g44610 LOC_Os08g44650 LOC_Os08g44660 LOC_Os08g44740 LOC_Os08g44920 LOC_Os08g44930 LOC_Os08g44950 LOC_Os08g44960 LOC_Os08g44980 LOC_Os08g45010 LOC_Os08g45040 LOC_Os08g45050 LOC_Os08g45070 LOC_Os08g45090 LOC_Os08g45120 LOC_Os08g45130 LOC_Os08g45140
LOC_Os08g45190 LOC_Os08g45270 LOC_Os09g01050 LOC_Os09g01080 LOC_Os09g01160 LOC_Os09g01180 LOC_Os09g01210 LOC_Os09g01280 LOC_Os09g01310 LOC_Os09g01320 LOC_Os09g01330 LOC_Os09g01360 LOC_Os09g01370 LOC_Os09g01410 LOC_Os09g01420 LOC_Os09g01470 LOC_Os09g01500 LOC_Os09g01510 LOC_Os09g01530 LOC_Os09g01580 LOC_Os09g01590 LOC_Os09g01610 LOC_Os09g01620 LOC_Os09g01660 LOC_Os09g01670
LOC_Os09g01680 LOC_Os09g01690 LOC_Os09g01730 LOC_Os09g01800 LOC_Os09g01900 LOC_Os09g01940 LOC_Os09g02070 LOC_Os09g02080 LOC_Os09g02120 LOC_Os09g02200 LOC_Os09g02230 LOC_Os09g02240 LOC_Os09g02300 LOC_Os09g02330 LOC_Os09g02350 LOC_Os09g02370 LOC_Os09g02380 LOC_Os09g02490 LOC_Os09g02530 LOC_Os09g02630 LOC_Os09g02640 LOC_Os09g02680 LOC_Os09g02690 LOC_Os09g02830 LOC_Os09g02870
LOC_Os09g03050 LOC_Os09g03110 LOC_Os09g03140 LOC_Os09g03160 LOC_Os09g03210 LOC_Os09g03250 LOC_Os09g03330 LOC_Os09g03380 LOC_Os09g03400 LOC_Os09g03480 LOC_Os09g03540 LOC_Os09g03670 LOC_Os09g03680 LOC_Os09g03690 LOC_Os09g03710 LOC_Os09g03740 LOC_Os09g03780 LOC_Os09g03790 LOC_Os09g03830 LOC_Os09g03850 LOC_Os09g03910 LOC_Os09g03960 LOC_Os09g03980 LOC_Os09g04030 LOC_Os09g04080
LOC_Os09g04120 LOC_Os09g04250 LOC_Os09g04360 LOC_Os09g04370 LOC_Os09g04410 LOC_Os09g04450 LOC_Os09g04480 LOC_Os09g04490 LOC_Os09g04500 LOC_Os09g04508 LOC_Os09g04550 LOC_Os09g04560 LOC_Os09g04590 LOC_Os09g04650 LOC_Os09g04670 LOC_Os09g04720 LOC_Os09g04780 LOC_Os09g04840 LOC_Os09g04850 LOC_Os09g04960 LOC_Os09g05030 LOC_Os09g05040 LOC_Os09g06310 LOC_Os09g06330 LOC_Os09g06350
LOC_Os09g06560 LOC_Os09g06620 LOC_Os09g06634 LOC_Os09g06650 LOC_Os09g06760 LOC_Os09g06800 LOC_Os09g06810 LOC_Os09g06860 LOC_Os09g06880 LOC_Os09g06900 LOC_Os09g06990 LOC_Os09g07030 LOC_Os09g07040 LOC_Os09g07050 LOC_Os09g07100 LOC_Os09g07110 LOC_Os09g07120 LOC_Os09g07150 LOC_Os09g07154 LOC_Os09g07280 LOC_Os09g07290 LOC_Os09g07300 LOC_Os09g07310 LOC_Os09g07330 LOC_Os09g07370
LOC_Os09g07440 LOC_Os09g07480 LOC_Os09g07490 LOC_Os09g07530 LOC_Os09g07540 LOC_Os09g07560 LOC_Os09g07570 LOC_Os09g07640 LOC_Os09g07700 LOC_Os09g07770 LOC_Os09g07780 LOC_Os09g07800 LOC_Os09g07850 LOC_Os09g07920 LOC_Os09g07960 LOC_Os09g07990 LOC_Os09g08000 LOC_Os09g08010 LOC_Os09g08100 LOC_Os09g08150 LOC_Os09g08180 LOC_Os09g08210 LOC_Os09g08300 LOC_Os09g08330 LOC_Os09g08370
LOC_Os09g08379 LOC_Os09g08400 LOC_Os09g08410 LOC_Os09g08430 LOC_Os09g08460 LOC_Os09g08470 LOC_Os09g08520 LOC_Os09g08570 LOC_Os09g08580 LOC_Os09g08590 LOC_Os09g08620 LOC_Os09g08690 LOC_Os09g08730 LOC_Os09g08760 LOC_Os09g08820 LOC_Os09g08840 LOC_Os09g08950 LOC_Os09g09010 LOC_Os09g09030 LOC_Os09g09180 LOC_Os09g09210 LOC_Os09g09220 LOC_Os09g09290 LOC_Os09g09310 LOC_Os09g09360
LOC_Os09g09380 LOC_Os09g09420 LOC_Os09g09430 LOC_Os09g09450 LOC_Os09g09460 LOC_Os09g09570 LOC_Os09g09600 LOC_Os09g09650 LOC_Os09g09700 LOC_Os09g09790 LOC_Os09g09960 LOC_Os09g10000 LOC_Os09g10020 LOC_Os09g10120 LOC_Os09g10140 LOC_Os09g10160 LOC_Os09g10250 LOC_Os09g10260 LOC_Os09g10270 LOC_Os09g10280 LOC_Os09g10290 LOC_Os09g10300 LOC_Os09g10360 LOC_Os09g10400 LOC_Os09g10470
LOC_Os09g10600 LOC_Os09g10610 LOC_Os09g10620 LOC_Os09g10630 LOC_Os09g10670 LOC_Os09g10690 LOC_Os09g10810 LOC_Os09g10860 LOC_Os09g10900 LOC_Os09g10910 LOC_Os09g10950 LOC_Os09g10960 LOC_Os09g10970 LOC_Os09g11050 LOC_Os09g11090 LOC_Os09g11130 LOC_Os09g11160 LOC_Os09g11180 LOC_Os09g11200 LOC_Os09g11210 LOC_Os09g11240 LOC_Os09g11250 LOC_Os09g11290 LOC_Os09g11300 LOC_Os09g11310
LOC_Os09g11320 LOC_Os09g11350 LOC_Os09g11410 LOC_Os09g11540 LOC_Os09g11550 LOC_Os09g11580 LOC_Os09g11700 LOC_Os09g11710 LOC_Os09g11780 LOC_Os09g11800 LOC_Os09g11830 LOC_Os09g11840 LOC_Os09g11970 LOC_Os09g12000 LOC_Os09g12050 LOC_Os09g12070 LOC_Os09g12180 LOC_Os09g12210 LOC_Os09g12270 LOC_Os09g12310 LOC_Os09g12320 LOC_Os09g12360 LOC_Os09g12380 LOC_Os09g12390 LOC_Os09g12450
LOC_Os09g12500 LOC_Os09g12510 LOC_Os09g12540 LOC_Os09g12550 LOC_Os09g12560 LOC_Os09g12570 LOC_Os09g12580 LOC_Os09g12600 LOC_Os09g12615 LOC_Os09g12620 LOC_Os09g12780 LOC_Os09g12820 LOC_Os09g12900 LOC_Os09g12920 LOC_Os09g12950 LOC_Os09g13100 LOC_Os09g13110 LOC_Os09g13130 LOC_Os09g13150 LOC_Os09g13180 LOC_Os09g13220 LOC_Os09g13230 LOC_Os09g13290 LOC_Os09g13360 LOC_Os09g13420
LOC_Os09g13450 LOC_Os09g13490 LOC_Os09g13600 LOC_Os09g13680 LOC_Os09g13740 LOC_Os09g13760 LOC_Os09g13780 LOC_Os09g13910 LOC_Os09g13940 LOC_Os09g13970 LOC_Os09g14050 LOC_Os09g14110 LOC_Os09g14120 LOC_Os09g14160 LOC_Os09g14170 LOC_Os09g14240 LOC_Os09g14320 LOC_Os09g14400 LOC_Os09g14540 LOC_Os09g14550 LOC_Os09g14614 LOC_Os09g14690 LOC_Os09g14740 LOC_Os09g14750 LOC_Os09g14780
LOC_Os09g14820 LOC_Os09g14850 LOC_Os09g14880 LOC_Os09g14890 LOC_Os09g15010 LOC_Os09g15220 LOC_Os09g15250 LOC_Os09g15270 LOC_Os09g15280 LOC_Os09g15284 LOC_Os09g15290 LOC_Os09g15310 LOC_Os09g15320 LOC_Os09g15380 LOC_Os09g15389 LOC_Os09g15400 LOC_Os09g15420 LOC_Os09g15490 LOC_Os09g15500 LOC_Os09g15510 LOC_Os09g15520 LOC_Os09g15530 LOC_Os09g15540 LOC_Os09g15550 LOC_Os09g15560
LOC_Os09g15580 LOC_Os09g15590 LOC_Os09g15620 LOC_Os09g15639 LOC_Os09g15660 LOC_Os09g15680 LOC_Os09g15700 LOC_Os09g15720 LOC_Os09g15740 LOC_Os09g15750 LOC_Os09g15800 LOC_Os09g15810 LOC_Os09g15830 LOC_Os09g15835 LOC_Os09g15870 LOC_Os09g15880 LOC_Os09g15900 LOC_Os09g15910 LOC_Os09g15930 LOC_Os09g15970 LOC_Os09g15980 LOC_Os09g16000 LOC_Os09g16010 LOC_Os09g16070 LOC_Os09g16090
LOC_Os09g16120 LOC_Os09g16140 LOC_Os09g16150 LOC_Os09g16170 LOC_Os09g16250 LOC_Os09g16320 LOC_Os09g16330 LOC_Os09g16350 LOC_Os09g16380 LOC_Os09g16390 LOC_Os09g16420 LOC_Os09g16500 LOC_Os09g16560 LOC_Os09g16610 LOC_Os09g16660 LOC_Os09g16710 LOC_Os09g16720 LOC_Os09g16800 LOC_Os09g16870 LOC_Os09g16910 LOC_Os09g16920 LOC_Os09g16940 LOC_Os09g16990 LOC_Os09g17040 LOC_Os09g17049
LOC_Os09g17120 LOC_Os09g17180 LOC_Os09g17200 LOC_Os09g17240 LOC_Os09g17260 LOC_Os09g17270 LOC_Os09g17344 LOC_Os09g17380 LOC_Os09g17430 LOC_Os09g17440 LOC_Os09g17490 LOC_Os09g17500 LOC_Os09g17510 LOC_Os09g17530 LOC_Os09g17620 LOC_Os09g17680 LOC_Os09g17690 LOC_Os09g17700 LOC_Os09g17750 LOC_Os09g17760 LOC_Os09g17780 LOC_Os09g17980 LOC_Os09g18010 LOC_Os09g18040 LOC_Os09g18060
LOC_Os09g18080 LOC_Os09g18280 LOC_Os09g18320 LOC_Os09g18340 LOC_Os09g18400 LOC_Os09g18450 LOC_Os09g18460 LOC_Os09g18520 LOC_Os09g18560 LOC_Os09g18580 LOC_Os09g18610 LOC_Os09g19136 LOC_Os09g19150 LOC_Os09g19380 LOC_Os09g19390 LOC_Os09g19420 LOC_Os09g19430 LOC_Os09g19500 LOC_Os09g19540 LOC_Os09g19570 LOC_Os09g19580 LOC_Os09g19640 LOC_Os09g19650 LOC_Os09g19700 LOC_Os09g19734
LOC_Os09g19750 LOC_Os09g19780 LOC_Os09g19800 LOC_Os09g19830 LOC_Os09g19850 LOC_Os09g19880 LOC_Os09g19900 LOC_Os09g19910 LOC_Os09g19920 LOC_Os09g19940 LOC_Os09g19950 LOC_Os09g19980 LOC_Os09g19990 LOC_Os09g20110 LOC_Os09g20210 LOC_Os09g20240 LOC_Os09g20270 LOC_Os09g20300 LOC_Os09g20310 LOC_Os09g20320 LOC_Os09g20340 LOC_Os09g20350 LOC_Os09g20360 LOC_Os09g20370 LOC_Os09g20390
LOC_Os09g20410 LOC_Os09g20420 LOC_Os09g20440 LOC_Os09g20470 LOC_Os09g20490 LOC_Os09g20500 LOC_Os09g20510 LOC_Os09g20530 LOC_Os09g20550 LOC_Os09g20560 LOC_Os09g20570 LOC_Os09g20590 LOC_Os09g20600 LOC_Os09g20650 LOC_Os09g20670 LOC_Os09g20700 LOC_Os09g20740 LOC_Os09g20760 LOC_Os09g20770 LOC_Os09g20790 LOC_Os09g20800 LOC_Os09g20810 LOC_Os09g20820 LOC_Os09g20840 LOC_Os09g20850
LOC_Os09g20870 LOC_Os09g20880 LOC_Os09g20890 LOC_Os09g20910 LOC_Os09g20970 LOC_Os09g21030 LOC_Os09g21040 LOC_Os09g21050 LOC_Os09g21090 LOC_Os09g21100 LOC_Os09g21110 LOC_Os09g21120 LOC_Os09g21130 LOC_Os09g21140 LOC_Os09g21150 LOC_Os09g21160 LOC_Os09g21170 LOC_Os09g21230 LOC_Os09g21240 LOC_Os09g21260 LOC_Os09g21270 LOC_Os09g21280 LOC_Os09g21320 LOC_Os09g21380 LOC_Os09g21410
LOC_Os09g21420 LOC_Os09g21450 LOC_Os09g21460 LOC_Os09g21480 LOC_Os09g21500 LOC_Os09g21510 LOC_Os09g21520 LOC_Os09g21590 LOC_Os09g21630 LOC_Os09g21660 LOC_Os09g21670 LOC_Os09g21720 LOC_Os09g21770 LOC_Os09g21780 LOC_Os09g21790 LOC_Os09g21820 LOC_Os09g21830 LOC_Os09g21840 LOC_Os09g21860 LOC_Os09g21900 LOC_Os09g21910 LOC_Os09g22080 LOC_Os09g22140 LOC_Os09g22210 LOC_Os09g22220
LOC_Os09g22320 LOC_Os09g22430 LOC_Os09g22490 LOC_Os09g22500 LOC_Os09g22550 LOC_Os09g23050 LOC_Os09g23170 LOC_Os09g23180 LOC_Os09g23220 LOC_Os09g23260 LOC_Os09g23290 LOC_Os09g23360 LOC_Os09g23370 LOC_Os09g23380 LOC_Os09g23399 LOC_Os09g23410 LOC_Os09g23430 LOC_Os09g23440 LOC_Os09g23460 LOC_Os09g23480 LOC_Os09g23500 LOC_Os09g23520 LOC_Os09g23570 LOC_Os09g23580 LOC_Os09g23630
LOC_Os09g23650 LOC_Os09g23660 LOC_Os09g23690 LOC_Os09g23700 LOC_Os09g23740 LOC_Os09g23770 LOC_Os09g23820 LOC_Os09g23850 LOC_Os09g23870 LOC_Os09g23880 LOC_Os09g23894 LOC_Os09g23980 LOC_Os09g23990 LOC_Os09g24050 LOC_Os09g24170 LOC_Os09g24200 LOC_Os09g24220 LOC_Os09g24230 LOC_Os09g24300 LOC_Os09g24320 LOC_Os09g24430 LOC_Os09g24440 LOC_Os09g24480 LOC_Os09g24490 LOC_Os09g24500
LOC_Os09g24520 LOC_Os09g24550 LOC_Os09g24560 LOC_Os09g24570 LOC_Os09g24630 LOC_Os09g24640 LOC_Os09g24660 LOC_Os09g24670 LOC_Os09g24680 LOC_Os09g24690 LOC_Os09g24720 LOC_Os09g24730 LOC_Os09g24760 LOC_Os09g24770 LOC_Os09g24790 LOC_Os09g24850 LOC_Os09g24890 LOC_Os09g24910 LOC_Os09g24940 LOC_Os09g24954 LOC_Os09g25040 LOC_Os09g25050 LOC_Os09g25100 LOC_Os09g25110 LOC_Os09g25150
LOC_Os09g25210 LOC_Os09g25220 LOC_Os09g25240 LOC_Os09g25310 LOC_Os09g25314 LOC_Os09g25330 LOC_Os09g25370 LOC_Os09g25390 LOC_Os09g25440 LOC_Os09g25460 LOC_Os09g25470 LOC_Os09g25480 LOC_Os09g25490 LOC_Os09g25540 LOC_Os09g25550 LOC_Os09g25570 LOC_Os09g25580 LOC_Os09g25590 LOC_Os09g25600 LOC_Os09g25700 LOC_Os09g25740 LOC_Os09g25760 LOC_Os09g25770 LOC_Os09g25880 LOC_Os09g25900
LOC_Os09g25910 LOC_Os09g25934 LOC_Os09g25945 LOC_Os09g25950 LOC_Os09g25970 LOC_Os09g26010 LOC_Os09g26040 LOC_Os09g26050 LOC_Os09g26060 LOC_Os09g26110 LOC_Os09g26170 LOC_Os09g26190 LOC_Os09g26230 LOC_Os09g26240 LOC_Os09g26250 LOC_Os09g26270 LOC_Os09g26280 LOC_Os09g26300 LOC_Os09g26360 LOC_Os09g26400 LOC_Os09g26420 LOC_Os09g26430 LOC_Os09g26440 LOC_Os09g26460 LOC_Os09g26470
LOC_Os09g26490 LOC_Os09g26510 LOC_Os09g26520 LOC_Os09g26550 LOC_Os09g26580 LOC_Os09g26590 LOC_Os09g26600 LOC_Os09g26610 LOC_Os09g26650 LOC_Os09g26740 LOC_Os09g26750 LOC_Os09g26760 LOC_Os09g26780 LOC_Os09g26800 LOC_Os09g26820 LOC_Os09g26890 LOC_Os09g26900 LOC_Os09g26999 LOC_Os09g27030 LOC_Os09g27040 LOC_Os09g27060 LOC_Os09g27090 LOC_Os09g27140 LOC_Os09g27150 LOC_Os09g27180
LOC_Os09g27190 LOC_Os09g27200 LOC_Os09g27210 LOC_Os09g27240 LOC_Os09g27250 LOC_Os09g27270 LOC_Os09g27330 LOC_Os09g27380 LOC_Os09g27390 LOC_Os09g27410 LOC_Os09g27460 LOC_Os09g27470 LOC_Os09g27540 LOC_Os09g27550 LOC_Os09g27560 LOC_Os09g27570 LOC_Os09g27610 LOC_Os09g27640 LOC_Os09g27690 LOC_Os09g27850 LOC_Os09g27880 LOC_Os09g27900 LOC_Os09g27980 LOC_Os09g28050 LOC_Os09g28070
LOC_Os09g28080 LOC_Os09g28090 LOC_Os09g28200 LOC_Os09g28250 LOC_Os09g28270 LOC_Os09g28320 LOC_Os09g28380 LOC_Os09g28489 LOC_Os09g28540 LOC_Os09g28550 LOC_Os09g28560 LOC_Os09g28610 LOC_Os09g28750 LOC_Os09g28760 LOC_Os09g28810 LOC_Os09g28820 LOC_Os09g28850 LOC_Os09g28860 LOC_Os09g28920 LOC_Os09g28940 LOC_Os09g29030 LOC_Os09g29050 LOC_Os09g29060 LOC_Os09g29080 LOC_Os09g29150
LOC_Os09g29170 LOC_Os09g29190 LOC_Os09g29350 LOC_Os09g29370 LOC_Os09g29404 LOC_Os09g29420 LOC_Os09g29430 LOC_Os09g29490 LOC_Os09g29510 LOC_Os09g29530 LOC_Os09g29570 LOC_Os09g29630 LOC_Os09g29680 LOC_Os09g29750 LOC_Os09g29760 LOC_Os09g29790 LOC_Os09g29800 LOC_Os09g29840 LOC_Os09g29850 LOC_Os09g29860 LOC_Os09g29900 LOC_Os09g29910 LOC_Os09g29940 LOC_Os09g29950 LOC_Os09g29990
LOC_Os09g30000 LOC_Os09g30020 LOC_Os09g30030 LOC_Os09g30060 LOC_Os09g30090 LOC_Os09g30130 LOC_Os09g30140 LOC_Os09g30170 LOC_Os09g30190 LOC_Os09g30200 LOC_Os09g30210 LOC_Os09g30240 LOC_Os09g30280 LOC_Os09g30290 LOC_Os09g30320 LOC_Os09g30330 LOC_Os09g30360 LOC_Os09g30410 LOC_Os09g30412 LOC_Os09g30466 LOC_Os09g30478 LOC_Os09g30498 LOC_Os09g31000 LOC_Os09g31031 LOC_Os09g31050
LOC_Os09g31060 LOC_Os09g31140 LOC_Os09g31180 LOC_Os09g31190 LOC_Os09g31200 LOC_Os09g31210 LOC_Os09g31300 LOC_Os09g31310 LOC_Os09g31350 LOC_Os09g31380 LOC_Os09g31434 LOC_Os09g31438 LOC_Os09g31450 LOC_Os09g31458 LOC_Os09g31462 LOC_Os09g31482 LOC_Os09g31486 LOC_Os09g31490 LOC_Os09g31498 LOC_Os09g31518 LOC_Os09g31522 LOC_Os09g31990 LOC_Os09g32020 LOC_Os09g32025 LOC_Os09g32040
LOC_Os09g32050 LOC_Os09g32070 LOC_Os09g32080 LOC_Os09g32095 LOC_Os09g32120 LOC_Os09g32130 LOC_Os09g32140 LOC_Os09g32169 LOC_Os09g32190 LOC_Os09g32200 LOC_Os09g32220 LOC_Os09g32274 LOC_Os09g32290 LOC_Os09g32300 LOC_Os09g32350 LOC_Os09g32360 LOC_Os09g32370 LOC_Os09g32380 LOC_Os09g32400 LOC_Os09g32430 LOC_Os09g32440 LOC_Os09g32470 LOC_Os09g32480 LOC_Os09g32500 LOC_Os09g32520
LOC_Os09g32540 LOC_Os09g32570 LOC_Os09g32590 LOC_Os09g32620 LOC_Os09g32630 LOC_Os09g32650 LOC_Os09g32660 LOC_Os09g32690 LOC_Os09g32710 LOC_Os09g32750 LOC_Os09g32790 LOC_Os09g32800 LOC_Os09g32830 LOC_Os09g32850 LOC_Os09g32860 LOC_Os09g32880 LOC_Os09g32890 LOC_Os09g32920 LOC_Os09g32930 LOC_Os09g32940 LOC_Os09g32944 LOC_Os09g32948 LOC_Os09g32968 LOC_Os09g32972 LOC_Os09g32976
LOC_Os09g33450 LOC_Os09g33470 LOC_Os09g33480 LOC_Os09g33540 LOC_Os09g33550 LOC_Os09g33559 LOC_Os09g33650 LOC_Os09g33700 LOC_Os09g33710 LOC_Os09g33770 LOC_Os09g33790 LOC_Os09g33820 LOC_Os09g33830 LOC_Os09g33870 LOC_Os09g33882 LOC_Os09g33920 LOC_Os09g33950 LOC_Os09g33960 LOC_Os09g33992 LOC_Os09g34000 LOC_Os09g34010 LOC_Os09g34075 LOC_Os09g34080 LOC_Os09g34090 LOC_Os09g34100
LOC_Os09g34120 LOC_Os09g34130 LOC_Os09g34150 LOC_Os09g34160 LOC_Os09g34190 LOC_Os09g34214 LOC_Os09g34240 LOC_Os09g34250 LOC_Os09g34260 LOC_Os09g34300 LOC_Os09g34330 LOC_Os09g34847 LOC_Os09g34860 LOC_Os09g34870 LOC_Os09g34880 LOC_Os09g34910 LOC_Os09g34930 LOC_Os09g34950 LOC_Os09g34970 LOC_Os09g34980 LOC_Os09g35000 LOC_Os09g35010 LOC_Os09g35540 LOC_Os09g35600 LOC_Os09g35620
LOC_Os09g35640 LOC_Os09g35670 LOC_Os09g35690 LOC_Os09g35700 LOC_Os09g35740 LOC_Os09g35770 LOC_Os09g35800 LOC_Os09g35830 LOC_Os09g35850 LOC_Os09g35870 LOC_Os09g35900 LOC_Os09g35910 LOC_Os09g35920 LOC_Os09g35930 LOC_Os09g35960 LOC_Os09g35970 LOC_Os09g36000 LOC_Os09g36010 LOC_Os09g36030 LOC_Os09g36040 LOC_Os09g36070 LOC_Os09g36080 LOC_Os09g36100 LOC_Os09g36120 LOC_Os09g36160
LOC_Os09g36170 LOC_Os09g36180 LOC_Os09g36190 LOC_Os09g36200 LOC_Os09g36210 LOC_Os09g36230 LOC_Os09g36250 LOC_Os09g36290 LOC_Os09g36370 LOC_Os09g36420 LOC_Os09g36440 LOC_Os09g36450 LOC_Os09g36460 LOC_Os09g36490 LOC_Os09g36500 LOC_Os09g36510 LOC_Os09g36530 LOC_Os09g36540 LOC_Os09g36550 LOC_Os09g36590 LOC_Os09g36619 LOC_Os09g36640 LOC_Os09g36650 LOC_Os09g36735 LOC_Os09g36740
LOC_Os09g36760 LOC_Os09g36800 LOC_Os09g36810 LOC_Os09g36820 LOC_Os09g36830 LOC_Os09g36840 LOC_Os09g36870 LOC_Os09g36890 LOC_Os09g36900 LOC_Os09g36930 LOC_Os09g36950 LOC_Os09g36960 LOC_Os09g36970 LOC_Os09g36976 LOC_Os09g36982 LOC_Os09g36990 LOC_Os09g37000 LOC_Os09g37006 LOC_Os09g37012 LOC_Os09g37050 LOC_Os09g37080 LOC_Os09g37130 LOC_Os09g37230 LOC_Os09g37260 LOC_Os09g37290
LOC_Os09g37320 LOC_Os09g37360 LOC_Os09g37446 LOC_Os09g37510 LOC_Os09g37520 LOC_Os09g37540 LOC_Os09g37570 LOC_Os09g37580 LOC_Os09g37680 LOC_Os09g37760 LOC_Os09g37770 LOC_Os09g37800 LOC_Os09g37830 LOC_Os09g37860 LOC_Os09g37890 LOC_Os09g37930 LOC_Os09g37990 LOC_Os09g38020 LOC_Os09g38030 LOC_Os09g38060 LOC_Os09g38090 LOC_Os09g38150 LOC_Os09g38300 LOC_Os09g38310 LOC_Os09g38340
LOC_Os09g38350 LOC_Os09g38400 LOC_Os09g38500 LOC_Os09g38510 LOC_Os09g38530 LOC_Os09g38540 LOC_Os09g38590 LOC_Os09g38600 LOC_Os09g38620 LOC_Os09g38630 LOC_Os09g38680 LOC_Os09g38720 LOC_Os09g38750 LOC_Os09g38755 LOC_Os09g38759 LOC_Os09g38800 LOC_Os09g38850 LOC_Os09g38890 LOC_Os09g38970 LOC_Os09g39034 LOC_Os09g39070 LOC_Os09g39090 LOC_Os09g39100 LOC_Os09g39120 LOC_Os09g39130
LOC_Os09g39140 LOC_Os09g39160 LOC_Os09g39170 LOC_Os09g39180 LOC_Os09g39220 LOC_Os09g39240 LOC_Os09g39260 LOC_Os09g39330 LOC_Os09g39334 LOC_Os09g39360 LOC_Os09g39380 LOC_Os09g39390 LOC_Os09g39400 LOC_Os09g39474 LOC_Os09g39500 LOC_Os09g39520 LOC_Os09g39540 LOC_Os09g39590 LOC_Os09g39594 LOC_Os09g39620 LOC_Os09g39630 LOC_Os09g39640 LOC_Os09g39660 LOC_Os09g39700 LOC_Os09g39754
LOC_Os09g39760 LOC_Os09g39790 LOC_Os09g39820 LOC_Os09g39850 LOC_Os09g39890 LOC_Os09g39930 LOC_Os09g39950 LOC_Os09g39960 LOC_Os09g39970 LOC_Os09g39980 LOC_Os09g40010 LOC_Os09g40018 LOC_Os09g40030 LOC_Os09g40050 LOC_Os09g40060 LOC_Os10g01060 LOC_Os10g01070 LOC_Os10g01150 LOC_Os10g01250 LOC_Os10g01300 LOC_Os10g01310 LOC_Os10g01420 LOC_Os10g01430 LOC_Os10g01450 LOC_Os10g01460
LOC_Os10g01500 LOC_Os10g01520 LOC_Os10g01540 LOC_Os10g01570 LOC_Os10g01580 LOC_Os10g01680 LOC_Os10g01700 LOC_Os10g01710 LOC_Os10g01720 LOC_Os10g01800 LOC_Os10g01810 LOC_Os10g01820 LOC_Os10g01840 LOC_Os10g01844 LOC_Os10g01850 LOC_Os10g01860 LOC_Os10g01870 LOC_Os10g01880 LOC_Os10g01960 LOC_Os10g01970 LOC_Os10g02000 LOC_Os10g02020 LOC_Os10g02050 LOC_Os10g02180 LOC_Os10g02190
LOC_Os10g02270 LOC_Os10g02276 LOC_Os10g02340 LOC_Os10g02350 LOC_Os10g02400 LOC_Os10g02440 LOC_Os10g02509 LOC_Os10g02610 LOC_Os10g02650 LOC_Os10g02670 LOC_Os10g02680 LOC_Os10g02690 LOC_Os10g02720 LOC_Os10g02780 LOC_Os10g02830 LOC_Os10g02920 LOC_Os10g02980 LOC_Os10g03120 LOC_Os10g03190 LOC_Os10g03220 LOC_Os10g03260 LOC_Os10g03270 LOC_Os10g03280 LOC_Os10g03300 LOC_Os10g03310
LOC_Os10g03360 LOC_Os10g03430 LOC_Os10g03440 LOC_Os10g03530 LOC_Os10g03540 LOC_Os10g03550 LOC_Os10g03590 LOC_Os10g03610 LOC_Os10g03630 LOC_Os10g03720 LOC_Os10g03780 LOC_Os10g03800 LOC_Os10g03820 LOC_Os10g03840 LOC_Os10g03920 LOC_Os10g03960 LOC_Os10g04010 LOC_Os10g04050 LOC_Os10g04074 LOC_Os10g04240 LOC_Os10g04342 LOC_Os10g04530 LOC_Os10g04610 LOC_Os10g04660 LOC_Os10g04750
LOC_Os10g04770 LOC_Os10g04780 LOC_Os10g04850 LOC_Os10g04870 LOC_Os10g04880 LOC_Os10g04950 LOC_Os10g05000 LOC_Os10g05010 LOC_Os10g05050 LOC_Os10g05088 LOC_Os10g05120 LOC_Os10g05150 LOC_Os10g05180 LOC_Os10g05200 LOC_Os10g05210 LOC_Os10g05220 LOC_Os10g05240 LOC_Os10g05250 LOC_Os10g05270 LOC_Os10g05329 LOC_Os10g05360 LOC_Os10g05430 LOC_Os10g05450 LOC_Os10g05500 LOC_Os10g05520
LOC_Os10g05530 LOC_Os10g05540 LOC_Os10g05550 LOC_Os10g05590 LOC_Os10g05710 LOC_Os10g05800 LOC_Os10g05880 LOC_Os10g05900 LOC_Os10g05940 LOC_Os10g05960 LOC_Os10g06050 LOC_Os10g06310 LOC_Os10g06330 LOC_Os10g06510 LOC_Os10g06540 LOC_Os10g06560 LOC_Os10g06580 LOC_Os10g06600 LOC_Os10g06650 LOC_Os10g06670 LOC_Os10g06690 LOC_Os10g06700 LOC_Os10g06710 LOC_Os10g06730 LOC_Os10g06740
LOC_Os10g06760 LOC_Os10g06770 LOC_Os10g06780 LOC_Os10g06890 LOC_Os10g06930 LOC_Os10g06939 LOC_Os10g06950 LOC_Os10g06970 LOC_Os10g07114 LOC_Os10g07120 LOC_Os10g07130 LOC_Os10g07270 LOC_Os10g07280 LOC_Os10g07290 LOC_Os10g07310 LOC_Os10g07340 LOC_Os10g07420 LOC_Os10g07430 LOC_Os10g07440 LOC_Os10g07450 LOC_Os10g07460 LOC_Os10g07470 LOC_Os10g07544 LOC_Os10g07546 LOC_Os10g07554
LOC_Os10g07618 LOC_Os10g07966 LOC_Os10g08002 LOC_Os10g08014 LOC_Os10g08070 LOC_Os10g08080 LOC_Os10g08110 LOC_Os10g08120 LOC_Os10g08130 LOC_Os10g08240 LOC_Os10g08260 LOC_Os10g08340 LOC_Os10g08400 LOC_Os10g08440 LOC_Os10g08490 LOC_Os10g08500 LOC_Os10g08550 LOC_Os10g08620 LOC_Os10g08670 LOC_Os10g08690 LOC_Os10g08740 LOC_Os10g08750 LOC_Os10g08820 LOC_Os10g08830 LOC_Os10g08850
LOC_Os10g08930 LOC_Os10g08960 LOC_Os10g08970 LOC_Os10g08980 LOC_Os10g09090 LOC_Os10g09150 LOC_Os10g09190 LOC_Os10g09200 LOC_Os10g09240 LOC_Os10g09290 LOC_Os10g09430 LOC_Os10g09450 LOC_Os10g09550 LOC_Os10g09560 LOC_Os10g09590 LOC_Os10g09600 LOC_Os10g09684 LOC_Os10g09700 LOC_Os10g09710 LOC_Os10g09740 LOC_Os10g09750 LOC_Os10g09770 LOC_Os10g09790 LOC_Os10g09800 LOC_Os10g09820
LOC_Os10g09880 LOC_Os10g09900 LOC_Os10g09910 LOC_Os10g09950 LOC_Os10g09990 LOC_Os10g10080 LOC_Os10g10140 LOC_Os10g10175 LOC_Os10g10214 LOC_Os10g10230 LOC_Os10g10260 LOC_Os10g10270 LOC_Os10g10280 LOC_Os10g10310 LOC_Os10g10320 LOC_Os10g10334 LOC_Os10g10450 LOC_Os10g10490 LOC_Os10g10530 LOC_Os10g10550 LOC_Os10g10560 LOC_Os10g10580 LOC_Os10g10630 LOC_Os10g10650 LOC_Os10g10664
LOC_Os10g10680 LOC_Os10g10724 LOC_Os10g10744 LOC_Os10g10794 LOC_Os10g10830 LOC_Os10g10890 LOC_Os10g10904 LOC_Os10g10929 LOC_Os10g10960 LOC_Os10g11150 LOC_Os10g11160 LOC_Os10g11170 LOC_Os10g11180 LOC_Os10g11220 LOC_Os10g11270 LOC_Os10g11320 LOC_Os10g11340 LOC_Os10g11384 LOC_Os10g11400 LOC_Os10g11430 LOC_Os10g11500 LOC_Os10g11520 LOC_Os10g11550 LOC_Os10g11570 LOC_Os10g11600
LOC_Os10g11630 LOC_Os10g11640 LOC_Os10g11672 LOC_Os10g11710 LOC_Os10g11730 LOC_Os10g11750 LOC_Os10g11770 LOC_Os10g11820 LOC_Os10g11889 LOC_Os10g11940 LOC_Os10g12090 LOC_Os10g12120 LOC_Os10g12140 LOC_Os10g12160 LOC_Os10g12232 LOC_Os10g12240 LOC_Os10g12320 LOC_Os10g12330 LOC_Os10g12380 LOC_Os10g12500 LOC_Os10g12548 LOC_Os10g12620 LOC_Os10g12640 LOC_Os10g12650 LOC_Os10g12720
